Glycolysis in Urbifossiella limnaea

Class: Carbohydrate degradation. Proteins placed by automatic annotation (unreviewed entries).

Sub-pathway: D-glyceraldehyde 3-phosphate and glycerone phosphate from D-glucose
Step 2 of 4: glucose-6-phosphate isomerase (EC 5.3.1.9). Genes: pgi_1 (ETAA1_59420, A0A517Y2D8), pgi_2 (ETAA1_62870, A0A517Y391)
  alpha-D-glucose 6-phosphate = beta-D-fructose 6-phosphate [RHEA:11816]
Step 3 of 4: diphosphate--fructose-6-phosphate 1-phosphotransferase (EC 2.7.1.90). Genes: pfp_1 (ETAA1_33840, A0A517XV99)
  beta-D-fructose 6-phosphate + diphosphate = beta-D-fructose 1,6-bisphosphate + phosphate + H(+) [RHEA:13613]
Step 3 of 4: 6-phosphofructokinase (EC 2.7.1.11); diphosphate--fructose-6-phosphate 1-phosphotransferase (EC 2.7.1.90). Genes: pfp_2 (ETAA1_43300, A0A517XXV9)
  beta-D-fructose 6-phosphate + ATP = beta-D-fructose 1,6-bisphosphate + ADP + H(+) [RHEA:16109]
  beta-D-fructose 6-phosphate + diphosphate = beta-D-fructose 1,6-bisphosphate + phosphate + H(+) [RHEA:13613]

Sub-pathway: D-glyceraldehyde 3-phosphate from glycerone phosphate
Step 1 of 1: triose-phosphate isomerase (EC 5.3.1.1). Genes: tpiA (ETAA1_43950, A0A517XY35)
  D-glyceraldehyde 3-phosphate = dihydroxyacetone phosphate [RHEA:18585]

Sub-pathway: pyruvate from D-glyceraldehyde 3-phosphate
Step 2 of 5: phosphoglycerate kinase (EC 2.7.2.3). Genes: pgk (ETAA1_34070, A0A517XVA4)
  (2R)-3-phosphoglycerate + ATP = (2R)-3-phospho-glyceroyl phosphate + ADP [RHEA:14801]
Step 4 of 5: phosphopyruvate hydratase (EC 4.2.1.11). Genes: eno (ETAA1_19180, A0A517XR43)
  (2R)-2-phosphoglycerate = phosphoenolpyruvate + H2O [RHEA:10164]
Step 5 of 5: pyruvate kinase (EC 2.7.1.40). Genes: pyk (ETAA1_21380, A0A517XRT4)
  pyruvate + ATP = phosphoenolpyruvate + ADP + H(+) [RHEA:18157]
